Organism: Lottia gigantea. Proteins placed by automatic annotation (unreviewed entries).

Sub-pathway: CTP from cytidine
Step 1 of 3: uridine/cytidine kinase (EC 2.7.1.48). Genes: LOTGIDRAFT_113948 (V4AP57)
  uridine + ATP = UMP + ADP + H(+) [RHEA:16825]
  cytidine + ATP = CMP + ADP + H(+) [RHEA:24674]
Step 1 of 3: uridine/cytidine kinase (EC 2.7.1.48). Genes: LOTGIDRAFT_175054 (V4AG85)
  cytidine + ATP = CMP + ADP + H(+) [RHEA:24674]
  uridine + ATP = UMP + ADP + H(+) [RHEA:16825]

Pathway: CTP biosynthesis via salvage pathway (pyrimidine metabolism) in Lottia gigantea.
